Nitrate reduction (assimilation) in Lampropedia cohaerens

Class: Nitrogen metabolism. Proteins placed by automatic annotation (unreviewed entries).

Other members. Genes: AAV94_05685 (A0A0U1Q0L4)
